A KEGG organism pathway
Organism: Shewanella dokdonensis (Prokaryotes > Bacteria > other Gammaproteobacteria > Shewanella)
Derived from the reference map by orthology, which does not show that the pathway is active here.

## Reaction sequence 1 (genes listed for only part of it)
Step 1: Phosphatidate => CDP-diacylglycerol. CTP + Phosphatidate <=> Diphosphate + CDP-diacylglycerol (R01799, EC 2.7.7.41). Catalysed by phosphatidate cytidylyltransferase: KHX94_15470.
Step 2: CDP-diacylglycerol => Phosphatidylserine. CDP-diacylglycerol + L-Serine <=> CMP + Phosphatidylserine (R01800, EC 2.7.8.8). Catalysed by CDP-diacylglycerol---serine O-phosphatidyltransferase: pssA (KHX94_14305).
Step 3: Phosphatidylserine => Phosphatidylethanolamine. Reaction R02055. No gene is listed for this step.

## Further reactions
* 1,2-Diacyl-sn-glycerol => Phosphatidate. ATP + 1,2-Diacyl-sn-glycerol <=> ADP + Phosphatidate (R02240, EC 2.7.1.107). Catalysed by diacylglycerol kinase (ATP): KHX94_00685.
* Phosphatidylcholine => 1-Acyl-sn-glycero-3-phosphocholine. Phosphatidylcholine + H2O <=> 1-Acyl-sn-glycero-3-phosphocholine + Fatty acid (R01315, EC 3.1.1.4). Catalysed by phospholipase A1/A2: KHX94_05260.
* Phosphatidylcholine => 2-Acyl-sn-glycero-3-phosphocholine. Phosphatidylcholine + H2O <=> 2-Acyl-sn-glycero-3-phosphocholine + Fatty acid (R01316, EC 3.1.1.32). Catalysed by phospholipase A1/A2: KHX94_05260.
* sn-Glycero-3-phosphocholine => sn-Glycerol 3-phosphate + Choline. sn-Glycero-3-phosphocholine + H2O <=> Choline + sn-Glycerol 3-phosphate (R01030, EC 3.1.4.46). Catalysed by glycerophosphoryl diester phosphodiesterase: KHX94_12415.
* sn-Glycerol 3-phosphate <=> Glycerone phosphate. sn-Glycerol 3-phosphate + NAD+ <=> Glycerone phosphate + NADH + H+ (R00842, EC 1.1.1.94). Catalysed by glycerol-3-phosphate dehydrogenase (NAD(P)+): gpsA (KHX94_08920).
* 1-Acyl-sn-glycerol 3-phosphate => Phosphatidate. Phosphatidate + CoA <=> 1-Acyl-sn-glycerol 3-phosphate + Acyl-CoA (R02241, EC 2.3.1.51). Catalysed by 1-acyl-sn-glycerol-3-phosphate acyltransferase: KHX94_06360.
* sn-Glycerol 3-phosphate <=> Glycerone phosphate. sn-Glycerol 3-phosphate + NADP+ <=> Glycerone phosphate + NADPH + H+ (R00844, EC 1.1.1.94). Catalysed by glycerol-3-phosphate dehydrogenase (NAD(P)+): gpsA.
* sn-Glycerol 3-phosphate => 1-Acyl-sn-glycerol 3-phosphate. sn-Glycerol 3-phosphate + Acyl-CoA <=> 1-Acyl-sn-glycerol 3-phosphate + CoA (R00851, EC 2.3.1.15). Catalysed by glycerol-3-phosphate O-acyltransferase: plsB (KHX94_09010).
* sn-Glycerol 3-phosphate => 1-Acyl-sn-glycerol 3-phosphate. Acyl phosphate + sn-Glycerol 3-phosphate <=> 1-Acyl-sn-glycerol 3-phosphate + Orthophosphate (R12241, EC 2.3.1.275). Catalysed by acyl phosphate:glycerol-3-phosphate acyltransferase: plsY (KHX94_02595).
* Phosphatidylserine => 2-Acyl-sn-glycero-3-phosphoserine. Phosphatidylserine + H2O <=> 2-Acyl-sn-glycero-3-phosphoserine + Fatty acid (R04034, EC 3.1.1.32). Catalysed by phospholipase A1/A2: KHX94_05260.
* Phosphatidylethanolamine => 1-Acyl-sn-glycero-3-phosphoethanolamine. Phosphatidylethanolamine + H2O <=> 1-Acyl-sn-glycero-3-phosphoethanolamine + Fatty acid (R02053, EC 3.1.1.4). Catalysed by phospholipase A1/A2: KHX94_05260.
* sn-Glycero-3-phosphoethanolamine => Ethanolamine + sn-Glycerol 3-phosphate. sn-Glycero-3-phosphoethanolamine + H2O <=> Ethanolamine + sn-Glycerol 3-phosphate (R01470, EC 3.1.4.46). Catalysed by glycerophosphoryl diester phosphodiesterase: KHX94_12415.
* Phosphatidylethanolamine => 2-Acyl-sn-glycero-3-phosphoethanolamine. Phosphatidylethanolamine + H2O <=> 2-Acyl-sn-glycero-3-phosphoethanolamine + Fatty acid (R02054, EC 3.1.1.32). Catalysed by phospholipase A1/A2: KHX94_05260.
* CDP-diacylglycerol => Phosphatidate. CDP-diacylglycerol + H2O <=> CMP + Phosphatidate (R01797, EC 3.6.1.26). Catalysed by CDP-diacylglycerol pyrophosphatase: KHX94_09740.
* CDP-diacylglycerol => Phosphatidylglycerophosphate. CDP-diacylglycerol + sn-Glycerol 3-phosphate <=> CMP + Phosphatidylglycerophosphate (R01801, EC 2.7.8.5). Catalysed by CDP-diacylglycerol---glycerol-3-phosphate 3-phosphatidyltransferase: pgsA (KHX94_19400).
* Phosphatidylglycerophosphate => Phosphatidylglycerol. Phosphatidylglycerophosphate + H2O <=> Phosphatidylglycerol + Orthophosphate (R02029, EC 3.1.3.27). Catalysed by phosphatidylglycerophosphatase A: KHX94_03720; phosphatidylglycerophosphatase B: KHX94_07100.
* Phosphatidylglycerol => Cardiolipin. Phosphatidylglycerol + Phosphatidylethanolamine <=> Cardiolipin + Ethanolamine (R11062, EC 2.7.8.-). Catalysed by cardiolipin synthase C: KHX94_13955.

## Other genes on the map
* KHX94_09125: alpha/beta fold hydrolase [K01048; EC 3.1.1.5]

Name of this pathway: Glycerophospholipid metabolism - Shewanella dokdonensis
KEGG pathway sdk00564
Class: Metabolism > Lipid metabolism
